Quinolate metabolism in Maylandia zebra

Class: Secondary metabolite metabolism. Proteins placed by automatic annotation (unreviewed entries).

Member: aminocarboxymuconate-semialdehyde decarboxylase (EC 4.1.1.45). Genes: ENSMZEG00005001427.1 (A0A3P9AVM6)
  (2Z,4Z)-2-amino-3-carboxymuconate 6-semialdehyde + H(+) = 2-aminomuconate 6-semialdehyde + CO2 [RHEA:16557]
